Organism: Mycolicibacterium smegmatis MC2 155, genome GCF_000015005.1 (Actinomycetota); 12 of 16 orthologous groups of one pathway present.

- GltA, Citrate synthase (COG0372; EC 2.3.3.16): MSMEG_RS19545 (WP_011729495.1, 271 aa), MSMEG_RS27335 (WP_003897085.1, 434 aa), MSMEG_RS27355 (WP_011730703.1, 377 aa), MSMEG_RS32050 (WP_011731426.1, 376 aa)
  oxaloacetate + acetyl-CoA + H2O = citrate + CoA + H(+)
- AcnA, Aconitase A (COG1048; EC 4.2.1.3): MSMEG_RS05420 (WP_011727420.1, 654 aa), MSMEG_RS15260 (WP_011728843.1, 943 aa)
  citrate = D-threo-isocitrate
- IcdM, Isocitrate dehydrogenase (COG2838; EC 1.1.1.42): MSMEG_RS08075 (WP_011727802.1, 743 aa)
  D-threo-isocitrate + NADP(+) = 2-oxoglutarate + CO2 + NADPH
- LeuB, Isocitrate dehydrogenase (COG0473; EC 1.1.1.42): MSMEG_RS09640 (WP_011728063.1, 366 aa), MSMEG_RS11525 (WP_003893747.1, 336 aa), MSMEG_RS15960 (WP_011728949.1, 356 aa)
  D-threo-isocitrate + NADP(+) = 2-oxoglutarate + CO2 + NADPH
- SucA, 2-oxoglutarate dehydrogenase complex, dehydrogenase (E1) component (COG0567; EC 1.2.4.2): MSMEG_RS24350 (WP_011730279.1, 1227 aa)
  N(6)-[(R)-lipoyl]-L-lysyl-[protein] + 2-oxoglutarate + H(+) = N(6)-[(R)-S(8)-succinyldihydrolipoyl]-L-lysyl-[protein] + CO2
- SucD, Succinyl-CoA synthetase, alpha subunit (COG0074; EC 6.2.1.5): MSMEG_RS26620 (WP_003896926.1, 300 aa)
  succinate + ATP + CoA = succinyl-CoA + ADP + phosphate
- SucC, Succinyl-CoA synthetase, beta subunit (COG0045; EC 6.2.1.5): MSMEG_RS26625 (WP_011730595.1, 387 aa)
  succinate + ATP + CoA = succinyl-CoA + ADP + phosphate
- SdhA, Succinate dehydrogenase, flavoprotein subunit (COG1053; EC 1.3.5.1): MSMEG_RS02050 (WP_011726932.1, 635 aa), MSMEG_RS08155 (WP_011727811.1, 584 aa), MSMEG_RS08260 (WP_003893092.1, 578 aa), MSMEG_RS13915 (WP_011728641.1, 558 aa), MSMEG_RS17750 (WP_011729237.1, 499 aa), MSMEG_RS23440 (WP_011730144.1, 587 aa), MSMEG_RS23465 (WP_011730149.1, 546 aa), MSMEG_RS26655 (WP_011730601.1, 530 aa), MSMEG_RS28635 (WP_011730906.1, 566 aa)
  a quinone + succinate = fumarate + a quinol
- SdhB/FrdB, Succinate dehydrogenase, Fe-S protein subunit (COG0479; EC 1.3.5.1): MSMEG_RS02045 (WP_011726931.1, 249 aa), MSMEG_RS08150 (WP_003893076.1, 261 aa)
  a quinone + succinate = fumarate + a quinol
- TtdA, Fumarate hydratase class I, N-terminal domain (COG1951; EC 4.2.1.2): MSMEG_RS14495 (WP_003894366.1, 545 aa)
  (S)-malate = fumarate + H2O
- FumA, Fumarate hydratase class I, C-terminal domain (COG1838; EC 4.2.1.2): MSMEG_RS14495 (WP_003894366.1, 545 aa)
  (S)-malate = fumarate + H2O
- FumC, Fumarase hydratase, class II (COG0114; EC 4.2.1.2): MSMEG_RS25260 (WP_011730408.1, 468 aa)
  (S)-malate = fumarate + H2O
Not found in this genome: AcnB (COG1049), Icd (COG0538), Mdh (COG0039), AllD (COG2055)

Pathway or system: TCA cycle.
